NAD(+) biosynthesis in Spiroplasma monobiae MQ-1

Class: Cofactor biosynthesis. Proteins placed by automatic annotation (unreviewed entries).

Sub-pathway: nicotinate D-ribonucleotide from nicotinate
Step 1 of 1: nicotinate phosphoribosyltransferase (EC 6.3.4.21); nicotinate-nucleotide diphosphorylase (carboxylating) (EC 2.4.2.19). Genes: pncB (SMONO_v1c06970, A0A2K9LV79)
  5-phospho-alpha-D-ribose 1-diphosphate + nicotinate + ATP + H2O = nicotinate beta-D-ribonucleotide + ADP + phosphate + diphosphate [RHEA:36163]
  nicotinate beta-D-ribonucleotide + CO2 + diphosphate = quinolinate + 5-phospho-alpha-D-ribose 1-diphosphate + 2 H(+) [RHEA:12733]

Sub-pathway: deamido-NAD(+) from nicotinate D-ribonucleotide
Step 1 of 1: nicotinate-nucleotide adenylyltransferase (EC 2.7.7.18); bis(5'-nucleosyl)-tetraphosphatase (symmetrical) (EC 3.6.1.41). Genes: nadD (SMONO_v1c05330, A0A2K9LUQ7)
  nicotinate beta-D-ribonucleotide + ATP + H(+) = deamido-NAD(+) + diphosphate [RHEA:22860]
  P(1),P(4)-bis(5'-adenosyl) tetraphosphate + H2O = 2 ADP + 2 H(+) [RHEA:24252]

Sub-pathway: NAD(+) from deamido-NAD(+) (ammonia route)
Step 1 of 1: NAD(+) synthase (EC 6.3.1.5). Genes: nadE (SMONO_v1c02790, A0A2K9LTY2)
  deamido-NAD(+) + NH4(+) + ATP = AMP + diphosphate + NAD(+) + H(+) [RHEA:21188]
